Organism: Triticum turgidum
Source: MapMan bin assignment (PLAZA 5.0)

Genes assigned to this bin (2):
- TRITD2Av1G159750
- TRITD2Bv1G134520

MapMan bin: Cell wall organisation > sporopollenin > biosynthesis > acyl-CoA synthetase (ACS5)
Identifier: 21.8.1.3
Parent bin: Cell wall organisation > sporopollenin > biosynthesis
